One subsystem of EMBL GEMs Micromonospora echinospora DSM 43816, a genome-scale metabolic model of Micromonospora echinospora DSM 43816: 21 reactions and 31 genes.
The model file names no subsystems; reactions are grouped by the subsystem or pathway that their identifiers have in BiGG, VMH, KEGG or MetaCyc, so a group may be only a fragment of its pathway.

- Ethanol + NADP+ <=> Acetaldehyde + H+ + NADPH in the cytosol. Alcohol dehydrogenase (ethanol, NADP) (EC 1.1.1.1, 1.1.1.184, 1.1.1.2), encoded by WP_088979824.1.
- D-Glycerate 2-phosphate <=> H2O + Phosphoenolpyruvate in the cytosol. Enolase (EC 4.2.1.11), encoded by WP_088980656.1.
- ADP + H+ + Phosphoenolpyruvate => ATP + Pyruvate in the cytosol. Pyruvate kinase (EC 2.7.1.40), encoded by WP_088982707.1 or WP_088982973.1.
- ATP + H2O + Pyruvate => AMP + 2 H+ + Phosphoenolpyruvate + Phosphate in the cytosol. Phosphoenolpyruvate synthase (EC 2.7.9.2), encoded by WP_088981391.1 or WP_088984811.1.
- Beta D glucose 6 phosphate <=> D-Fructose 6-phosphate in the cytosol. Glucose 6 phosphate isomerase (EC 5.3.1.9), encoded by WP_088983038.1.
- ATP + D-Fructose 6-phosphate => ADP + D-Fructose 1,6-bisphosphate + H+ in the cytosol. Phosphofructokinase (EC 2.7.1.11), encoded by WP_088979940.1.
- D-Fructose 1,6-bisphosphate <=> Dihydroxyacetone phosphate + Glyceraldehyde 3-phosphate in the cytosol. Fructose-bisphosphate aldolase (EC 4.1.2.13), encoded by WP_088981255.1 or WP_088983126.1.
- Dihydroxyacetone phosphate <=> Glyceraldehyde 3-phosphate in the cytosol. Triose-phosphate isomerase (EC 5.3.1.1), encoded by WP_088983033.1.
- Glyceraldehyde 3-phosphate + NAD+ + Phosphate <=> 3-Phospho-D-glyceroyl phosphate + H+ + NADH in the cytosol. Glyceraldehyde-3-phosphate dehydrogenase (EC 1.2.1.59), encoded by WP_088983031.1.
- 3-Phospho-D-glycerate + ATP <=> 3-Phospho-D-glyceroyl phosphate + ADP in the cytosol. Phosphoglycerate kinase (EC 2.7.2.3), encoded by WP_088983032.1.
- D-Fructose 1,6-bisphosphate + H2O => D-Fructose 6-phosphate + Phosphate in the cytosol. Fructose-bisphosphatase (EC 3.1.3.11), encoded by WP_088980672.1 or WP_088982246.1.
- D-Glucose 6-phosphate <=> D-Fructose 6-phosphate in the cytosol. Glucose-6-phosphate isomerase (EC 5.3.1.9), encoded by WP_088983038.1.
- NAD+ + Dihydrolipolprotein => H+ + NADH + Lipoylprotein in the cytosol. Glycine-cleavage complex (EC 1.8.1.4), encoded by WP_088980710.1 and WP_088981192.1.
- ATP + D-Glucose => ADP + D-Glucose 6-phosphate + H+ in the cytosol. Hexokinase (D-glucose:ATP) (EC 2.7.1.2), encoded by WP_088982417.1 or WP_088982836.1 or WP_088984082.1 or WP_088984473.1.
- GTP + Oxaloacetate => CO2 + GDP + Phosphoenolpyruvate in the cytosol. PEPCK re (EC 4.1.1.32), encoded by WP_088980686.1.
- D-Glycerate 2-phosphate <=> 3-Phospho-D-glycerate in the cytosol. Phosphoglycerate mutase (EC 5.4.2.12), encoded by WP_088979817.1 or WP_088981129.1 or WP_088981923.1 or WP_088984695.1.
- Glycogen => Branching glycogen in the cytosol. 1,4-alpha-glucan branching enzyme (glycogen -> bglycogen) (EC 2.4.1.18), encoded by WP_088979850.1.
- Branching glycogen => Glycogen in the cytosol. Glycogen debranching enzyme (bglycogen -> glycogen) (EC 2.4.1.18), encoded by WP_088984745.1.
- Glycogen + Phosphate => D-Glucose 1-phosphate in the cytosol. Glycogen phosphorylase, encoded by WP_088979850.1 or WP_088983160.1.
- ATP + D-Glucose 1-phosphate + H+ => ADPglucose + Diphosphate in the cytosol. Glucose-1-phosphate adenylyltransferase (EC 2.7.7.27), encoded by WP_088979842.1 or WP_088980807.1.
- ADPglucose => ADP + Glycogen + H+ in the cytosol. Glycogen synthase (ADPGlc) (EC 2.4.1.21), no gene assigned.

Genes: WP_088979824.1, WP_088980656.1, WP_088981255.1, WP_088983126.1, WP_088980672.1, WP_088982246.1, WP_088983038.1, WP_088983031.1, WP_088980710.1, WP_088981192.1, WP_088979850.1, WP_088983160.1, WP_088984745.1, WP_088979842.1, WP_088980807.1, WP_088982417.1, WP_088982836.1, WP_088984082.1, WP_088984473.1, WP_088980686.1, WP_088979940.1, WP_088983032.1, WP_088979817.1, WP_088981129.1, WP_088981923.1, WP_088984695.1, WP_088981391.1, WP_088984811.1, WP_088982707.1, WP_088982973.1, WP_088983033.1

Subsystem: Glycolysis / Gluconeogenesis